Protein modification > lipidation > glycophosphatidylinositol (GPI) anchor addition > GPI pre-assembly > GPI N-acetylglucosamine transferase complex > component PIG-H
Populus trichocarpa, MapMan bin assignment (PLAZA 5.0)

Identifier: 18.3.4.1.1.3
Parent bin: Protein modification > lipidation > glycophosphatidylinositol (GPI) anchor addition > GPI pre-assembly > GPI N-acetylglucosamine transferase complex

Genes assigned to this bin (2):
- LOC18100686 (uncharacterized LOC18100686)
- LOC7458373 (uncharacterized LOC7458373)
